Organism: Arabidopsis thaliana
Source: MapMan bin assignment (Mercator4 X4, Ensembl Plants 39)

Genes assigned to this bin (4):
- AT1G02620 (Ras-related small GTP-binding family protein)
- AT3G62560 (Ras-related small GTP-binding family protein)
- SAR1B (secretion-associated RAS 1B)
- SARA1A (secretion-associated RAS super family 1)

MapMan bin: Vesicle trafficking > Coat protein II (COPII) coatomer machinery > coat protein recruiting > Sar1-type GTPase
Identifier: 22.4.2.1
Parent bin: Vesicle trafficking > Coat protein II (COPII) coatomer machinery > coat protein recruiting
